L-methionine biosynthesis via de novo pathway in Pelolinea submarina

Class: Amino-acid biosynthesis. Proteins placed by automatic annotation (unreviewed entries).

Sub-pathway: L-homoserine from L-aspartate
Step 1 of 3: aspartate kinase (EC 2.7.2.4). Genes: DFR64_2938 (A0A347ZWW0)
  L-aspartate + ATP = 4-phospho-L-aspartate + ADP [RHEA:23776]
Step 3 of 3: homoserine dehydrogenase (EC 1.1.1.3). Genes: DFR64_1783 (A0A347ZND3)
  L-homoserine + NADP(+) = L-aspartate 4-semialdehyde + NADPH + H(+) [RHEA:15761]

Sub-pathway: L-methionine from L-homocysteine (MetE route)
Step 1 of 1: 5-methyltetrahydropteroyltriglutamate--homocysteine S-methyltransferase (EC 2.1.1.14). Genes: metE (DFR64_1031, A0A347ZSJ8)
  5-methyltetrahydropteroyltri-L-glutamate + L-homocysteine = tetrahydropteroyltri-L-glutamate + L-methionine [RHEA:21196]

Sub-pathway: L-methionine from L-homocysteine (MetH route)
Step 1 of 1: methionine synthase (EC 2.1.1.13). Genes: DFR64_2296 (A0A347ZVR5)
  (6S)-5-methyl-5,6,7,8-tetrahydrofolate + L-homocysteine = (6S)-5,6,7,8-tetrahydrofolate + L-methionine [RHEA:11172]

Sub-pathway: O-acetyl-L-homoserine from L-homoserine
Step 1 of 1: homoserine O-acetyltransferase (EC 2.3.1.31). Genes: metAA (DFR64_0995, A0A347ZSM5)
  L-homoserine + acetyl-CoA = O-acetyl-L-homoserine + CoA [RHEA:13701]
